Protein biosynthesis > aminoacyl-tRNA synthetase activities > methionine-tRNA ligase
Avicennia marina, MapMan bin assignment (PLAZA 5.0)

Identifier: 17.2.14
Parent bin: Protein biosynthesis > aminoacyl-tRNA synthetase activities

Genes assigned to this bin (3):
- MSTRG.168
- MSTRG.5971
- MSTRG.4233
